Organism: Gonapodya prolifera JEL478. Proteins placed by automatic annotation (unreviewed entries).

Member: thymidylate synthase (EC 2.1.1.45). Genes: M427DRAFT_58628 (A0A139AA47)
  dUMP + (6R)-5,10-methylene-5,6,7,8-tetrahydrofolate = 7,8-dihydrofolate + dTMP [RHEA:12104]

Pathway: dTTP biosynthesis (pyrimidine metabolism) in Gonapodya prolifera JEL478.
